Lipoprotein biosynthesis (signal peptide cleavage) in Chlamydia serpentis

Class: Protein modification. Proteins placed by automatic annotation (unreviewed entries).

Other members. Genes: lspA (C10C_0491, A0A2R8FB60)
